Organism: Coccidioides immitis RS. Proteins placed by automatic annotation (unreviewed entries).

Other members. Genes: CIMG_11774 (A0A0D8JUJ8)

Pathway: S-adenosylmethioninamine biosynthesis (amine and polyamine biosynthesis) in Coccidioides immitis RS.
